Glycosylphosphatidylinositol-anchor biosynthesis in Enemella evansiae

Class: Glycolipid biosynthesis. Proteins placed by automatic annotation (unreviewed entries).

Other members. Genes: CGZ94_01200 (A0A255GP14)
